RNA biosynthesis > RNA polymerase II-dependent transcription > transcription initiation > TFIIa basal transcription factor heterodimer
Citrus clementina, MapMan bin assignment (PLAZA 5.0)

Identifier: 15.3.3.1
Parent bin: RNA biosynthesis > RNA polymerase II-dependent transcription > transcription initiation
Child terms with annotated genes: RNA biosynthesis > RNA polymerase II-dependent transcription > transcription initiation > TFIIa basal transcription factor heterodimer > large subunit (1); RNA biosynthesis > RNA polymerase II-dependent transcription > transcription initiation > TFIIa basal transcription factor heterodimer > small subunit (1)

RNA biosynthesis > RNA polymerase II-dependent transcription > transcription initiation > TFIIa basal transcription factor heterodimer > large subunit (1):
LOC18034243

RNA biosynthesis > RNA polymerase II-dependent transcription > transcription initiation > TFIIa basal transcription factor heterodimer > small subunit (1):
LOC18042336
